Clusters of the STRING functional association network
Organism: Methanothermobacter marburgensis str. Marburg

Mixed, incl. Cytokinesis, and Protein of unknown function DUF2226: ADL58008.1, ADL58009.1, ADL58010.1, ADL58011.1, ADL58012.1
Ragulator complex protein LAMTOR2-like, and 6-phosphogluconate dehydrogenase, NADP-binding: hmdII, ADL58007.1, ADL58489.1, hmdIII, ADL58753.1
Mixed, incl. Helicase, and Tetratricopeptide repeat 1: ADL57973.1, ADL57974.1, ADL57975.1, ADL57976.1, ADL57977.1, ADL58343.1, ADL58344.1, ADL58345.1, ADL58346.1, ADL58472.1, ADL58473.1, ADL58474.1, ADL58475.1, ADL58476.1, ADL58477.1, ADL58478.1, ADL58479.1, ADL58480.1, ADL58481.1, ADL59043.1, ADL59044.1, ADL59045.1, ADL59167.1, ADL59168.1, ADL59169.1, ADL59170.1, ADL59171.1, ADL59172.1, ADL59173.1, ADL59174.1
Mixed, incl. Helicase, and Menaquinone metabolic process: ADL57973.1, ADL57974.1, ADL57975.1, ADL57976.1, ADL57977.1, ADL58343.1, ADL58344.1, ADL58345.1, ADL58346.1, ADL58472.1, ADL58473.1, ADL58474.1, ADL58475.1, ADL58476.1, ADL58477.1, ADL58478.1, ADL58479.1, ADL58480.1, ADL58481.1
Mixed, incl. Ribonuclease H superfamily, and DEAD/DEAH box helicase domain: ADL58476.1, ADL58477.1, ADL58478.1, ADL58479.1, ADL58480.1, ADL58481.1
Menaquinone metabolic process, and Cell wall: ADL57973.1, ADL57974.1, ADL57975.1, ADL57976.1, ADL57977.1
Mixed, incl. Nucleoside monophosphate kinase activity, and Translation regulation: ADL58086.1, ADL58095.1, rnp1, adkA, ADL58113.1, cmk
Mixed, incl. Tetratricopeptide repeat 1, and Protease: ADL59043.1, ADL59044.1, ADL59045.1, ADL59167.1, ADL59168.1, ADL59169.1, ADL59170.1, ADL59171.1, ADL59172.1, ADL59173.1, ADL59174.1
Mixed, incl. Tetratricopeptide repeat 1, and Protease: ADL59169.1, ADL59170.1, ADL59171.1, ADL59172.1, ADL59173.1, ADL59174.1
Mostly uncharacterized, incl. Thioredoxin-like, and Winged helix-turn-helix DNA-binding: ADL58029.1, ADL58030.1, ADL58324.1, ADL58325.1, nikR1, ADL58500.1, ADL58501.1, ADL58739.1, ADL58740.1, ADL58741.1, copB, ADL58746.1
Mixed, incl. Transcription regulator PadR, N-terminal, and Nickel-responsive transcriptional regulator NikR: ADL58029.1, ADL58030.1, ADL58324.1, ADL58325.1, nikR1
Mixed, incl. Thioredoxin-like, and P-type ATPase, subfamily IB: ADL58739.1, ADL58740.1, ADL58741.1, copB, ADL58746.1
Mostly uncharacterized, incl. Peptidase U32, and Phospholipase C/D: ADL58139.1, ADL58141.1, ADL58143.1, ADL58144.1, ADL58145.1, aqpM, ADL58451.1, ADL58452.1, ADL58453.1, ADL58454.1, ADL58455.1, ADL58618.1, ADL58619.1, ADL58621.1
Mixed, incl. Double zinc ribbon, and Peptidase M48: ADL58451.1, ADL58452.1, ADL58453.1, ADL58454.1, ADL58455.1
Mixed, incl. Phospholipase C/D, and Uncharacterised protein family AF2234: ADL58139.1, ADL58141.1, ADL58143.1, ADL58144.1, ADL58145.1, aqpM
Mostly uncharacterized, incl. Terpenoid cyclases/protein prenyltransferase alpha-alpha toroid, and Protein glycosylation: ADL57778.1, ADL57971.1, ADL57997.1, ADL58369.1, ADL58370.1, ADL58373.1, ADL58524.1, ADL58525.1, ADL58526.1, ADL58527.1, ADL58540.1, ADL58541.1, ADL58542.1, ADL58543.1, ADL58612.1, ADL58613.1, ADL58614.1, ADL58615.1, ADL58628.1, ADL58629.1, ADL58630.1, ADL58748.1, ADL58749.1, ADL58750.1, ADL58751.1, hjc, ADL59235.1
Mixed, incl. Terpenoid cyclases/protein prenyltransferase alpha-alpha toroid, and DnaJ central domain: ADL58540.1, ADL58541.1, ADL58542.1, ADL58543.1, ADL58612.1, ADL58613.1, ADL58614.1, ADL58615.1, ADL58748.1, ADL58749.1, ADL58750.1, ADL58751.1, hjc, ADL59235.1
Mixed, incl. Terpenoid cyclases/protein prenyltransferase alpha-alpha toroid, and DnaJ central domain: ADL58615.1, ADL58748.1, ADL58749.1, ADL58750.1, ADL58751.1, hjc, ADL59235.1
Mixed, incl. TatD related DNase, and Methanogenesis: ADL58540.1, ADL58541.1, ADL58542.1, ADL58543.1, ADL58612.1, ADL58613.1, ADL58614.1
Mixed, incl. Protein glycosylation, and Flavodoxin: ADL57778.1, ADL57971.1, ADL57997.1, ADL58369.1, ADL58370.1, ADL58373.1, ADL58524.1, ADL58525.1, ADL58526.1, ADL58527.1, ADL58628.1, ADL58629.1, ADL58630.1
Virion, and Cis-trans isomerase activity: ADL57637.1, ADL58247.1, ADL58623.1, hel308, ADL59289.1
Mixed, incl. Flavodoxin, and NurA domain: ADL57778.1, ADL57971.1, ADL57997.1, ADL58524.1, ADL58525.1, ADL58526.1, ADL58527.1
Mixed, incl. 3Fe-4S ferredoxin, and HIT-like superfamily: ADL57990.1, ADL57991.1, ADL57993.1, ADL57994.1, ADL57995.1
Mixed, incl. Pyruvate-formate lyase-activating enzyme, predicted, and Nucleus: ADL58129.1, ADL58842.1, ADL58949.1, ADL59349.1, ADL59353.1, ADL59354.1, ADL59355.1
Mixed, incl. DNA modification, and Bacterial Ig-like domain: ADL58411.1, ADL58412.1, ADL58413.1, ADL58414.1, ADL58913.1, hsdR1, hsdS1, hsdM1, ADL59046.1, ADL59047.1, hsdR2, ADL59049.1, hsdS2, hsdM2, ADL59052.1, ADL59196.1, ADL59197.1, ADL59200.1, ADL59201.1, ADL59242.1, ADL59243.1
Mixed, incl. DNA modification, and NatA complex: ADL58913.1, hsdR1, hsdS1, hsdM1, ADL59046.1, ADL59047.1, hsdR2, ADL59049.1, hsdS2, hsdM2, ADL59052.1, ADL59242.1, ADL59243.1
DNA modification, and Peptidase activity: ADL58913.1, hsdR1, hsdS1, hsdM1, hsdR2, ADL59049.1, hsdS2, hsdM2
Proteasome, and Ureohydrolase domain superfamily: cdcH, psmA, pan, ADL58944.1, ADL59151.1, psmB
Mixed, incl. Restriction endonuclease type IV, Mrr, and HTH ArsR-type DNA-binding domain: ADL57631.1, ADL57633.1, ADL57634.1, ADL57635.1, ADL57636.1
Mixed, incl. Coiled coil: ADL58920.1, ADL58921.1, ADL58922.1, ADL58923.1, ADL58924.1
Mixed, incl. Tetratricopeptide repeat 1, and Peptidase activity: ADL58698.1, ADL58699.1, ADL58700.1, ADL58701.1, ADL58702.1, ADL58703.1, ADL58704.1, ADL58705.1, ADL58706.1, ADL58707.1, ADL58708.1
Peptidase activity, and Transmembrane: ADL58700.1, ADL58701.1, ADL58702.1, ADL58703.1, ADL58704.1
Mixed, incl. Zinc-ribbon domain, and Pseudomurein-binding repeat: ADL58502.1, ADL58503.1, ADL58504.1, ADL58505.1, ADL58506.1
Transmembrane: ADL58416.1, ADL58417.1, ADL58418.1, ADL58419.1, ADL58420.1
Mixed, incl. Peptidase C39 family, and Histidine catabolic process: ADL57655.1, ADL57657.1, ADL57658.1, ADL57659.1, ADL57723.1, ADL57724.1, ADL57725.1, ADL57726.1, ADL59297.1, ADL59298.1, ADL59299.1, ADL59300.1, ADL59301.1, ADL59302.1, ADL59303.1
Mixed, incl. Histidine catabolic process, and Peptidase C39 family: ADL57655.1, ADL57657.1, ADL57658.1, ADL57659.1, ADL57723.1, ADL57724.1, ADL57725.1, ADL57726.1
Peptidase C39 family, and Transmembrane: ADL59298.1, ADL59299.1, ADL59300.1, ADL59301.1, ADL59302.1, ADL59303.1
Methyltransferase type 11, and Preribosome, small subunit precursor: ADL57972.1, vapC, ADL58048.1, ADL58593.1, ADL58974.1
UPF0145 domain superfamily, and Calcium ion binding: ADL58492.1, ADL58493.1, ADL58494.1, ADL58495.1, ADL58863.1
Calcium ion binding, and Transmembrane: ADL58329.1, ADL58330.1, ADL58331.1, ADL58332.1, ADL58333.1
